MapMan bin: Cell cycle organisation > mitosis and meiosis > meiotic recombination > meiotic crossover > class II interference-insensitive crossover pathway > MUS81-independent pathway
Species: Erigeron canadensis
Database: MapMan bin assignment (PLAZA 5.0)
Identifier: 13.3.5.5.2.2
Parent bin: Cell cycle organisation > mitosis and meiosis > meiotic recombination > meiotic crossover > class II interference-insensitive crossover pathway
Child terms with annotated genes: Cell cycle organisation > mitosis and meiosis > meiotic recombination > meiotic crossover > class II interference-insensitive crossover pathway > MUS81-independent pathway > endonuclease (FAN1) (1); Cell cycle organisation > mitosis and meiosis > meiotic recombination > meiotic crossover > class II interference-insensitive crossover pathway > MUS81-independent pathway > meiotic crossover formation factor (FANCD2) (1); Cell cycle organisation > mitosis and meiosis > meiotic recombination > meiotic crossover > class II interference-insensitive crossover pathway > MUS81-independent pathway > crosslink repair helicase (HRQ1) (1)

Cell cycle organisation > mitosis and meiosis > meiotic recombination > meiotic crossover > class II interference-insensitive crossover pathway > MUS81-independent pathway > endonuclease (FAN1) (1):
ECA248G0146

Cell cycle organisation > mitosis and meiosis > meiotic recombination > meiotic crossover > class II interference-insensitive crossover pathway > MUS81-independent pathway > meiotic crossover formation factor (FANCD2) (1):
ECA238G4341

Cell cycle organisation > mitosis and meiosis > meiotic recombination > meiotic crossover > class II interference-insensitive crossover pathway > MUS81-independent pathway > crosslink repair helicase (HRQ1) (1):
ECA232G2972
